Keratinization

Organism: Dictyostelium discoideum
Source: Reactome R-DDI-6805567; GO: keratinization (GO:0031424)

Inferred computationally, by protein orthology, from the curated human pathway; names of forms and residue numbers follow that pathway's proteins.

PMID: 15797458, 18461349, 18386043, 8689554, 16831889

Parent pathway: Developmental Biology
Child pathways:
- Formation of the cornified envelope

Participating genes (sub-pathways included) (3): DDB_G0268740, DDB_G0268964, DDB_G0268966